L-proline degradation into L-glutamate in Deinococcus yavapaiensis KR-236

Class: Amino-acid degradation. Proteins placed by automatic annotation (unreviewed entries).

Sub-pathway: L-glutamate from L-proline
Step 1 of 2: proline dehydrogenase (EC 1.5.5.2). Genes: DES52_104105 (A0A318SC08)
  L-proline + a quinone = (S)-1-pyrroline-5-carboxylate + a quinol + H(+) [RHEA:23784]
